Organism: Cobetia marina JCM 21022, genome GCF_001720485.1 (Gammaproteobacteria); 1 of 1 orthologous groups of one pathway present.

- Eda, 2-keto-3-deoxy-6-phosphogluconate aldolase (COG0800; EC 4.1.2.14): BFX80_RS09125 (WP_084208663.1, 204 aa), BFX80_RS13710 (WP_077371743.1, 220 aa)

Pathway or system: Entner-Doudoroff pathway.
